Organism: Marinobacterium marinum. Proteins placed by automatic annotation (unreviewed entries).

Other members. Genes: efp (H1S06_14045, A0A7W1X0A0)

Pathway: polypeptide chain elongation (protein biosynthesis) in Marinobacterium marinum.
